Carbohydrate-active enzymes of one genome, by CAZy family (locus or protein name [GenBank protein]).
Glycoside Hydrolases (GH) in 15 proteins; GlycosylTransferases (GT) in 49 proteins; Carbohydrate Esterases (CE) in 1 proteins; Carbohydrate-Binding Modules (CBM) in 6 proteins

GH3 (1): LIMAN_10285 [XMX63306.1]
GH5 (1): LIMAN_18335 [XMX64865.1]
GH13 (1): LIMAN_05865 [XMX62457.1]
GH18 (2): LIMAN_08785 [XMX63017.1]; LIMAN_14775 [XMX64172.1]
GH23 (2): LIMAN_13715 [XMX63967.1]; LIMAN_18625 [XMX64923.1]
GH25 (1): LIMAN_11925 [XMX63626.1]
GH31 (1): LIMAN_11700 [XMX63582.1]
GH36 (1): LIMAN_11590 [XMX63561.1]
GH42 (1): LIMAN_00155 [XMX61357.1]
GH102 (1): LIMAN_15485 [XMX64306.1]
GH171 (2): LIMAN_14720 [XMX64161.1]; LIMAN_07985 [XMX62860.1]
GHnc (1): LIMAN_16710 [XMX64548.1]
GT2 (17): LIMAN_06410 [XMX62561.1]; LIMAN_02175 [XMX61744.1]; LIMAN_06700 [XMX62618.1]; LIMAN_14420 [XMX64102.1]; LIMAN_14355 [XMX64089.1]; LIMAN_06705 [XMX62619.1]; LIMAN_07860 [XMX62837.1]; LIMAN_12130 [XMX63665.1]; LIMAN_07770 [XMX62819.1]; LIMAN_08265 [XMX62914.1]; LIMAN_06565 [XMX62592.1]; LIMAN_11805 [XMX63602.1]; LIMAN_06665 [XMX62611.1]; LIMAN_06695 [XMX62617.1]; LIMAN_06660 [XMX62610.1]; LIMAN_10835 [XMX63416.1]; LIMAN_06670 [XMX62612.1]
GT4 (11): LIMAN_00995 [XMX61517.1]; LIMAN_09230 [XMX63106.1]; LIMAN_16595 [XMX64525.1]; LIMAN_08625 [XMX62986.1]; LIMAN_02995 [XMX61907.1]; LIMAN_06595 [XMX62597.1]; LIMAN_02825 [XMX61873.1]; LIMAN_06615 [XMX62601.1]; LIMAN_00990 [XMX61516.1]; LIMAN_01000 [XMX61518.1]; LIMAN_18185 [XMX64835.1]
GT9 (2): LIMAN_08630 [XMX62987.1]; LIMAN_10755 [XMX63400.1]
GT19 (1): LIMAN_04445 [XMX62186.1]
GT26 (1): LIMAN_07840 [XMX62833.1]
GT28 (1): LIMAN_08085 [XMX62880.1]
GT30 (1): LIMAN_05895 [XMX62462.1]
GT51 (6): LIMAN_04120 [XMX62125.1]; LIMAN_08695 [XMX62999.1]; LIMAN_04955 [XMX62284.1]; LIMAN_02605 [XMX61829.1]; LIMAN_15610 [XMX64331.1]; LIMAN_04230 [XMX62145.1]
GT89 (2): LIMAN_07790 [XMX62823.1]; LIMAN_17380 [XMX64676.1]
GT119 (2): LIMAN_08080 [XMX62879.1]; LIMAN_11005 [XMX63449.1]
GT121 (2): LIMAN_08260 [XMX62913.1]; LIMAN_08620 [XMX62985.1]
GTnc (3): LIMAN_06645 [XMX62607.1]; LIMAN_06635 [XMX62605.1]; LIMAN_18180 [XMX64834.1]
CE11 (1): LIMAN_09200 [XMX63100.1]
CBM50 (4): LIMAN_12235 [XMX63685.1]; LIMAN_16415 [XMX64489.1]; LIMAN_01300 [XMX61575.1]; LIMAN_09520 [XMX63162.1]
CBM50+CBM50 (1): LIMAN_04220 [XMX62143.1]
CBMnc (1): LIMAN_07490 [XMX62765.1]

Name of this entry: Leptospira interrogans Mankarso.